1,2-propanediol degradation in Clostridium carboxidivorans P7

Class: Polyol metabolism. Proteins placed by automatic annotation (unreviewed entries).

Member: phosphate propanoyltransferase (EC 2.3.1.222). Genes: CcarbDRAFT_0427 (C6PNR0), CcarbDRAFT_1066 (C6PQJ9), CcarbDRAFT_3774 (C6PYA7)
  propanoyl-CoA + phosphate = propanoyl phosphate + CoA [RHEA:28046]
